# Protein homeostasis > ubiquitin-proteasome system > ubiquitin-fold protein deconjugation > RUB deconjugation > COP9 signalosome complex > component CSN5

Organism: Brachypodium distachyon
Source: MapMan bin assignment (PLAZA 5.0)

Genes assigned to this bin (1):
- LOC100841802 (COP9 signalosome complex subunit 5a)

Identifier: 19.2.3.3.1.5
Parent bin: Protein homeostasis > ubiquitin-proteasome system > ubiquitin-fold protein deconjugation > RUB deconjugation > COP9 signalosome complex
